Organism: Mus musculus (translated from human by orthology)
Evidence: text mining, prediction, high-throughput screens or automatic expansion of pathway diagrams; not curated as such by hand

Text-mined or predicted regulation:
1. Transcription factors without a cited paper, each regulates transcription of [this gene product]: Adnp, Atf7, Bach2, Bcl11a, Bcl6, Fosl1, Foxj2, Gata1, Gm28047, Hmbox1, Irf4, Junb, Kmt2a, Myb, Nfe2l2, Pax5, Pbx2, Rbpj, Runx3, Sox6, Tbx21, Tcf3, Tcf7l2, Znf24 [ReMap, DoRothEA confidence D]; Cebpa, Ctcf, E2f1, E2f4, Egr1, Esr1, Fos, Foxa1, Foxp1, Gata2, Gata3, Mitf, Runx1, Sox2, Tfap2c, Znf263 [PAZAR, DoRothEA confidence D]; Ets1, Stat1 [ARACNe-GTEx, PAZAR, DoRothEA confidence D]; Ikzf1, Stat5a, Vdr [ARACNe-GTEx, ReMap, DoRothEA confidence C]; Spi1 [ARACNe-GTEx, PAZAR, ReMap, DoRothEA confidence B]

Target: Chst11
Identifier: Q9JME2
Protein name: Carbohydrate sulfotransferase 11